One subsystem of Xam_Biomass&Xanthan(completed_mar15)_model (davidoctaviobotero/Xpm_metabolic_model), a genome-scale metabolic model of Xanthomonas phaseoli pv. manihotis str. CIO151: 3 reactions and 3 genes.
The model file names no subsystems; reactions are grouped by the subsystem or pathway that their identifiers have in BiGG, VMH, KEGG or MetaCyc, so a group may be only a fragment of its pathway.

- Isocitrate => Glyoxylate + Succinate in the cytosol. Isocitrate lyase (EC 4.1.3.1), encoded by 1185660.4.peg.242.
- Acetyl-CoA + Glyoxylate + H2O => CoA + H+ + L-Malate in the cytosol. Malate synthase (EC 2.3.3.9), encoded by 1185660.4.peg.241.
- CO2 + H2O + Phosphoenolpyruvate => H+ + Oxaloacetate + Phosphate in the cytosol. Phosphoenolpyruvate carboxylase (EC 4.1.1.31), encoded by 1185660.4.peg.850.

Subsystem: Anaplerotic Reactions